Organism: Chytriomyces confervae. Proteins placed by automatic annotation (unreviewed entries).

Sub-pathway: phosphatidylglycerol from CDP-diacylglycerol
Step 1 of 2: CDP-diacylglycerol--glycerol-3-phosphate 1-phosphatidyltransferase (EC 2.7.8.5). Genes: PGS1 (CcCBS67573_g05456, A0A507FAU9)
  a CDP-1,2-diacyl-sn-glycerol + sn-glycerol 3-phosphate = a 1,2-diacyl-sn-glycero-3-phospho-(1'-sn-glycero-3'-phosphate) + CMP + H(+) [RHEA:12593]

Pathway: phosphatidylglycerol biosynthesis (phospholipid metabolism) in Chytriomyces confervae.
